Tyrosine, Tryptophan, and Phenylalanine Metabolism in Desulfobacter curvatus DSM 3379
Subsystem of EMBL GEMs Desulfobacter curvatus DSM 3379, a genome-scale metabolic model of Desulfobacter curvatus DSM 3379. It holds 22 reactions and 26 genes.
The model file names no subsystems; reactions are grouped by the subsystem or pathway that their identifiers have in BiGG, VMH, KEGG or MetaCyc, so a group may be only a fragment of its pathway.

1. 3-deoxy-D-arabino-heptulosonate 7-phosphate synthetase (DDPA), EC 2.5.1.54
   D-Erythrose 4-phosphate + H2O + Phosphoenolpyruvate -> 2-Dehydro-3-deoxy-D-arabino-heptonate 7-phosphate + Phosphate  (cytosol)
   Genes: WP_020589117.1 or WP_020590077.1

2. 3-dehydroquinate synthase (DHQS), EC 4.2.3.4
   2-Dehydro-3-deoxy-D-arabino-heptonate 7-phosphate -> 3-Dehydroquinate + Phosphate  (cytosol)
   Genes: WP_020589333.1

3. 3-dehydroquinate dehydratase, irreversible (DHQTi), EC 4.2.1.10
   3-Dehydroquinate -> 3-Dehydroshikimate + H2O  (cytosol)
   Genes: WP_051085703.1

4. Shikimate dehydrogenase (SHK3Dr), EC 1.1.1.282
   3-Dehydroshikimate + H+ + NADPH <-> NADP+ + Shikimate  (cytosol)
   Genes: WP_020589367.1

5. Shikimate kinase (SHKK), EC 2.7.1.71
   ATP + Shikimate -> ADP + H+ + Shikimate 5-phosphate  (cytosol)
   Genes: WP_020586150.1 or WP_020589369.1

6. 3-phosphoshikimate 1-carboxyvinyltransferase (PSCVT), EC 2.5.1.19
   Phosphoenolpyruvate + Shikimate 5-phosphate <-> 5-O-(1-Carboxyvinyl)-3-phosphoshikimate + Phosphate  (cytosol)
   Genes: WP_020589368.1

7. Chorismate synthase (CHORS), EC 4.2.3.5
   5-O-(1-Carboxyvinyl)-3-phosphoshikimate -> Chorismate + Phosphate  (cytosol)
   Genes: WP_020585754.1

8. Anthranilate synthase (ANS), EC 4.1.3.27
   Chorismate + L-Glutamine -> Anthranilate + L-Glutamate + H+ + Pyruvate  (cytosol)
   Genes: WP_020588622.1 or WP_020588624.1 or WP_083927934.1

9. Anthranilate phosphoribosyltransferase (ANPRT), EC 2.4.2.18
   Anthranilate + 5-Phospho-alpha-D-ribose 1-diphosphate -> Diphosphate + N-(5-Phospho-D-ribosyl)anthranilate  (cytosol)
   Genes: WP_020588622.1 or WP_020588623.1

10. Phosphoribosylanthranilate isomerase (irreversible) (PRAIi), EC 5.3.1.24
   N-(5-Phospho-D-ribosyl)anthranilate -> 1-(2-Carboxyphenylamino)-1-deoxy-D-ribulose 5-phosphate  (cytosol)
   Genes: WP_020585237.1 or WP_020588625.1

11. Indole-3-glycerol-phosphate synthase (IGPS), EC 4.1.1.48
   1-(2-Carboxyphenylamino)-1-deoxy-D-ribulose 5-phosphate + H+ -> C'-(3-Indolyl)-glycerol 3-phosphate + CO2 + H2O  (cytosol)
   Genes: WP_020588624.1

12. Tryptophan synthase (indoleglycerol phosphate) (TRPS1), EC 4.2.1.20
   C'-(3-Indolyl)-glycerol 3-phosphate + L-Serine -> Glyceraldehyde 3-phosphate + H2O + L-Tryptophan  (cytosol)
   Genes: WP_020587740.1 or (WP_020587740.1 and WP_020587741.1)

13. Tryptophan synthase (indoleglycerol phosphate) (TRPS3), EC 4.2.1.20
   C'-(3-Indolyl)-glycerol 3-phosphate -> Glyceraldehyde 3-phosphate + Indole  (cytosol)
   Genes: WP_020587741.1

14. Tryptophan synthase (indole) (TRPS2), EC 4.2.1.20
   Indole + L-Serine -> H2O + L-Tryptophan  (cytosol)
   Genes: WP_020587740.1

15. Phenylalanine transaminase (PHETA1), EC 2.6.1.9
   2-Oxoglutarate + L-Phenylalanine <-> L-Glutamate + Phenylpyruvate  (cytosol)
   Genes: WP_020585342.1 or WP_020587432.1 or WP_020587723.1 or WP_020588994.1 or WP_020589630.1

16. Tyrosine transaminase (TYRTA), EC 2.6.1.1, 2.6.1.5, 2.6.1.57
   2-Oxoglutarate + L-Tyrosine <-> 3-(4-Hydroxyphenyl)pyruvate + L-Glutamate  (cytosol)
   Genes: WP_020585342.1 or WP_020587723.1 or WP_020588994.1 or WP_020589630.1

17. Indolepyruvate ferredoxin oxidoreductase (hydroxyphenylpyvurate) (IOR3b)
   3-(4-Hydroxyphenyl)pyruvate + CoA + Ferredoxin (oxidized form 4:2) <-> CO2 + H+ + 4 Hydroxyphenylacetyl CoA C29H42N7O18P3S + Ferredoxin (reduced form 4:2)  (cytosol)
   Genes: WP_020587726.1 and WP_020587727.1

18. Indolepyruvate ferredoxin oxidoreductase (phenylpyvurate) (IOR2b)
   CoA + Phenylpyruvate + Ferredoxin (oxidized form 4:2) <-> CO2 + H+ + Phenylacetyl-CoA + Ferredoxin (reduced form 4:2)  (cytosol)
   Genes: WP_020587726.1 and WP_020587727.1

19. Indolepyruvate ferredoxin oxidoreductase (IORb)
   CoA + Indolepyruvate + Ferredoxin (oxidized form 4:2) <-> CO2 + H+ + Ferredoxin (reduced form 4:2) + S-2-(indol-3-yl)acetyl-CoA  (cytosol)
   Genes: WP_020587726.1 and WP_020587727.1

20. Chorismate mutase (CHORM), EC 5.4.99.5
   Chorismate -> Prephenate  (cytosol)
   Genes: WP_020585700.1 or WP_020589366.1

21. Prephenate dehydrogenase (PPND), EC 1.3.1.12
   NAD+ + Prephenate -> 3-(4-Hydroxyphenyl)pyruvate + CO2 + NADH  (cytosol)
   Genes: WP_020585700.1

22. Prephenate dehydratase (PPNDH), EC 4.2.1.91
   H+ + Prephenate -> CO2 + H2O + Phenylpyruvate  (cytosol)
   Genes: WP_020589366.1

Genes: WP_020588622.1, WP_020588623.1, WP_020588624.1, WP_083927934.1, WP_020585700.1, WP_020589366.1, WP_020585754.1, WP_020589117.1, WP_020590077.1, WP_020589333.1, WP_051085703.1, WP_020587726.1, WP_020587727.1, WP_020585342.1, WP_020587432.1, WP_020587723.1, WP_020588994.1, WP_020589630.1, WP_020585237.1, WP_020588625.1, WP_020589368.1, WP_020589367.1, WP_020586150.1, WP_020589369.1, WP_020587740.1, WP_020587741.1